Organism: Dioscorea dumetorum
Source: MapMan bin assignment (PLAZA 5.0)

Genes assigned to this bin (3):
- DDU202G0005
- DDU059G0377
- DDU200G0010

MapMan bin: RNA processing > pre-mRNA splicing > U12-type-intron-specific minor spliceosome > U11/U12 small nuclear ribonucleoprotein particle (snRNP) > protein factor (U11/U12-65K)
Identifier: 16.2.4.2.4
Parent bin: RNA processing > pre-mRNA splicing > U12-type-intron-specific minor spliceosome > U11/U12 small nuclear ribonucleoprotein particle (snRNP)
